Starch and sucrose metabolism - Pongo abelii (Sumatran orangutan)
KEGG pathway pon00500
Organism: Pongo abelii (Sumatran orangutan) (Eukaryotes > Animals > Mammals > Primates)
The steps and any description are KEGG's general ones. This genome's genes are matched to them by orthology.
Class: Metabolism > Carbohydrate metabolism

## Glycogen biosynthesis, glucose-1P => glycogen/starch (module M00854, complete in this genome)
1) D-Glucose 1-phosphate => UDP-glucose. UTP + D-Glucose 1-phosphate <=> Diphosphate + UDP-glucose (R00289, EC 2.7.7.9). Catalysed by UTP--glucose-1-phosphate uridylyltransferase: UGP2 (100173462).
2) UDP-glucose => Amylose. UDP-glucose + Amylose <=> UDP + Amylose (R00292, EC 2.4.1.11). Catalysed by glycogen synthase: GYS1 (100172871), GYS2 (100452879); glycogenin: GYG2 (100431369), GYG1 (100434629), 129053374.
3) From the substrate of step 1: D-Glucose 1-phosphate => ADP-glucose. Reaction R00948. No gene is listed for this step.
4) ADP-glucose => Amylose. Reaction R02421. No gene is listed for this step.
5) Amylose <=> Starch (R02110, EC 2.4.1.18). Catalysed by 1,4-alpha-glucan branching enzyme: GBE1 (100453209).

## Glycogen degradation, glycogen => glucose-6P (module M00855, complete in this genome)
1) Starch => D-Glucose 1-phosphate. Starch + Orthophosphate <=> Amylose + D-Glucose 1-phosphate (R02111, EC 2.4.1.1). Catalysed by glycogen phosphorylase: PYGB (100173733), PYGL (100437321), PYGM (100443549); glycogen debranching enzyme: AGL (100462408).
2) D-Glucose 1-phosphate <=> D-Glucose 6-phosphate (R08639, EC 5.4.2.2). Catalysed by phosphoglucomutase: PGM1 (100438793).

## Further reactions
D-Glucose => D-Glucose 6-phosphate. ATP + D-Glucose <=> ADP + D-Glucose 6-phosphate (R00299, EC 2.7.1.1, 2.7.1.2). Catalysed by hexokinase: HK1 (100172246), HKDC1 (100433183), HK3 (100458288), HK2 (100460834); glucokinase: GCK (100459152).
D-Glucose 6-phosphate => D-Glucose. D-Glucose 6-phosphate + H2O <=> D-Glucose + Orthophosphate (R00303, EC 3.1.3.9). Catalysed by glucose-6-phosphatase: G6PC1 (100446540), G6PC2 (100453765), G6PC3 (100458617).
alpha,alpha-Trehalose => D-Glucose. alpha,alpha-Trehalose + H2O <=> 2 D-Glucose (R00010, EC 3.2.1.28). Catalysed by alpha,alpha-trehalase: TREH (100443675).
D-Glucose 6-phosphate <=> D-Fructose 6-phosphate (R00771, EC 5.3.1.9). Catalysed by glucose-6-phosphate isomerase: GPI (100174006).
D-Glucose 1-phosphate => alpha-D-Glucose 1,6-bisphosphate. 3-Phospho-D-glyceroyl phosphate + D-Glucose 1-phosphate <=> 3-Phospho-D-glycerate + alpha-D-Glucose 1,6-bisphosphate (R01660, EC 2.7.1.106). Catalysed by glucose-1,6-bisphosphate synthase: PGM2L1 (100172923).
Cellobiose => D-Glucose. Cellobiose + H2O <=> 2 D-Glucose (R00306, EC 3.2.1.21). Catalysed by beta-glucosidase: GBA3 (100171553).
Cellodextrin => Cellobiose + D-Glucose. Cellodextrin + (n-2) H2O <=> (n-2) D-Glucose + Cellobiose (R02887, EC 3.2.1.21). Catalysed by beta-glucosidase: GBA3.
Starch => D-Glucose. Starch + H2O <=> D-Glucose + Starch (R01790, EC 3.2.1.3). Catalysed by maltase-glucoamylase: MGAM (100450850), MGAM2 (100455657), 112131530.
Starch <=> Dextrin + Maltose (R02112, EC 3.2.1.1). Catalysed by alpha-amylase: AMY1C (100446394), 100447008, 100453690.
Maltose => D-Glucose. Maltose + H2O <=> 2 D-Glucose (R00028, EC 3.2.1.20). Catalysed by maltase-glucoamylase: MGAM, MGAM2, 112131530; lysosomal alpha-glucosidase: GAA (100173365); neutral alpha-glucosidase C: GANC (100455339).
Dextrin => D-Glucose. Dextrin + H2O <=> D-Glucose + Dextrin (R01791, EC 3.2.1.10, 3.2.1.3). Catalysed by sucrase-isomaltase: SI (100454405); maltase-glucoamylase: MGAM, MGAM2, 112131530.
Maltodextrin => Maltose. Maltodextrin + H2O <=> Maltose (R11262, EC 3.2.1.1). Catalysed by alpha-amylase: AMY1C, 100447008, 100453690.
UDP-glucose => D-Glucose 1-phosphate. UDP-glucose + H2O <=> UMP + D-Glucose 1-phosphate (R00287, EC 3.6.1.9). Catalysed by ectonucleotide pyrophosphatase/phosphodiesterase family member 1/3: ENPP3 (100173734), ENPP1 (100434892).
Sucrose => D-Glucose + D-Fructose. Sucrose + H2O <=> D-Fructose + D-Glucose (R00801, EC 3.2.1.10, 3.2.1.20, 3.2.1.48). Catalysed by sucrase-isomaltase: SI; maltase-glucoamylase: MGAM, MGAM2, 112131530; lysosomal alpha-glucosidase: GAA; neutral alpha-glucosidase C: GANC.
D-Fructose => D-Fructose 6-phosphate. ATP + D-Fructose <=> ADP + D-Fructose 6-phosphate (R00760, EC 2.7.1.1). Catalysed by hexokinase: HK1, HKDC1, HK3, HK2.
Isomaltose => D-Glucose. Isomaltose + H2O <=> alpha-D-Glucose + D-Glucose (R01718, EC 3.2.1.10). Catalysed by sucrase-isomaltase: SI.
beta-D-Glucoside => D-Glucose. beta-D-Glucoside + H2O <=> D-Glucose + ROH (R03527, EC 3.2.1.21). Catalysed by beta-glucosidase: GBA3.

## Other genes on the map
PGM2 (100190836): phosphopentomutase [K15779; EC 5.4.2.2, 5.4.2.7]

## Modules complete in this genome
Glycogen degradation, glycogen => glucose-6P (M00855)
Glycogen biosynthesis, glucose-1P => glycogen/starch (M00854)
